IMP biosynthesis via de novo pathway in Bradyrhizobium commune

Class: Purine metabolism. Proteins placed by automatic annotation (unreviewed entries).

Sub-pathway: IMP from 5-formamido-1-(5-phospho-D-ribosyl)imidazole-4-carboxamide
Step 1 of 1: IMP cyclohydrolase (EC 3.5.4.10); phosphoribosylaminoimidazolecarboxamide formyltransferase (EC 2.1.2.3). Genes: purH (IC761_01265, A0A7S9GZV6)
  IMP + H2O = 5-formamido-1-(5-phospho-D-ribosyl)imidazole-4-carboxamide [RHEA:18445]
  (6R)-10-formyltetrahydrofolate + 5-amino-1-(5-phospho-beta-D-ribosyl)imidazole-4-carboxamide = 5-formamido-1-(5-phospho-D-ribosyl)imidazole-4-carboxamide + (6S)-5,6,7,8-tetrahydrofolate [RHEA:22192]

Sub-pathway: N(1)-(5-phospho-D-ribosyl)glycinamide from 5-phospho-alpha-D-ribose 1-diphosphate
Step 1 of 2: amidophosphoribosyltransferase (EC 2.4.2.14). Genes: purF (IC761_20940, A0A7S9D0J9)
  5-phospho-beta-D-ribosylamine + L-glutamate + diphosphate = 5-phospho-alpha-D-ribose 1-diphosphate + L-glutamine + H2O [RHEA:14905]
Step 2 of 2: phosphoribosylamine--glycine ligase (EC 6.3.4.13). Genes: purD (IC761_31640, A0A7S9D4F9)
  5-phospho-beta-D-ribosylamine + glycine + ATP = N(1)-(5-phospho-beta-D-ribosyl)glycinamide + ADP + phosphate + H(+) [RHEA:17453]

Sub-pathway: N(2)-formyl-N(1)-(5-phospho-D-ribosyl)glycinamide from N(1)-(5-phospho-D-ribosyl)glycinamide (10-formyl THF route)
Step 1 of 1: phosphoribosylglycinamide formyltransferase 1 (EC 2.1.2.2). Genes: purN (IC761_20640, A0A7S9D0G7)
  N(1)-(5-phospho-beta-D-ribosyl)glycinamide + (6R)-10-formyltetrahydrofolate = N(2)-formyl-N(1)-(5-phospho-beta-D-ribosyl)glycinamide + (6S)-5,6,7,8-tetrahydrofolate + H(+) [RHEA:15053]

Sub-pathway: 5-amino-1-(5-phospho-D-ribosyl)imidazole from N(2)-formyl-N(1)-(5-phospho-D-ribosyl)glycinamide
Step 1 of 2: phosphoribosylformylglycinamidine synthase (EC 6.3.5.3). Genes: purS (IC761_12960, A0A7S9DAE9), purL (IC761_12995, A0A7S9DBW0)
  N(2)-formyl-N(1)-(5-phospho-beta-D-ribosyl)glycinamide + L-glutamine + ATP + H2O = 2-formamido-N(1)-(5-O-phospho-beta-D-ribosyl)acetamidine + L-glutamate + ADP + phosphate + H(+) [RHEA:17129]
Step 1 of 2: phosphoribosylformylglycinamidine synthase (EC 6.3.5.3); glutaminase (EC 3.5.1.2). Genes: purQ (IC761_12970, A0A7S9H1V7)
  N(2)-formyl-N(1)-(5-phospho-beta-D-ribosyl)glycinamide + L-glutamine + ATP + H2O = 2-formamido-N(1)-(5-O-phospho-beta-D-ribosyl)acetamidine + L-glutamate + ADP + phosphate + H(+) [RHEA:17129]
  L-glutamine + H2O = L-glutamate + NH4(+) [RHEA:15889]
Step 2 of 2: phosphoribosylformylglycinamidine cyclo-ligase (EC 6.3.3.1). Genes: purM (IC761_20645, A0A7S9D0J0)
  2-formamido-N(1)-(5-O-phospho-beta-D-ribosyl)acetamidine + ATP = 5-amino-1-(5-phospho-beta-D-ribosyl)imidazole + ADP + phosphate + H(+) [RHEA:23032]

Sub-pathway: 5-amino-1-(5-phospho-D-ribosyl)imidazole-4-carboxylate from 5-amino-1-(5-phospho-D-ribosyl)imidazole (N5-CAIR route)
Step 1 of 2: 5-(carboxyamino)imidazole ribonucleotide synthase (EC 6.3.4.18). Genes: purK (IC761_06310, A0A7S9H0R6)
  5-amino-1-(5-phospho-beta-D-ribosyl)imidazole + hydrogencarbonate + ATP = 5-carboxyamino-1-(5-phospho-D-ribosyl)imidazole + ADP + phosphate + 2 H(+) [RHEA:19317]
Step 2 of 2: 5-(carboxyamino)imidazole ribonucleotide mutase (EC 5.4.99.18). Genes: purE (IC761_06315, A0A7S9H0R4)
  5-carboxyamino-1-(5-phospho-D-ribosyl)imidazole + H(+) = 5-amino-1-(5-phospho-D-ribosyl)imidazole-4-carboxylate [RHEA:13193]

Sub-pathway: 5-amino-1-(5-phospho-D-ribosyl)imidazole-4-carboxamide from 5-amino-1-(5-phospho-D-ribosyl)imidazole-4-carboxylate
Step 1 of 2: phosphoribosylaminoimidazolesuccinocarboxamide synthase (EC 6.3.2.6). Genes: purC (IC761_12955, A0A7S9DAE8), purC (IC761_00095, A0A7S9H099)
  5-amino-1-(5-phospho-D-ribosyl)imidazole-4-carboxylate + L-aspartate + ATP = (2S)-2-[5-amino-1-(5-phospho-beta-D-ribosyl)imidazole-4-carboxamido]succinate + ADP + phosphate + 2 H(+) [RHEA:22628]
Step 2 of 2: adenylosuccinate lyase (EC 4.3.2.2). Genes: IC761_13150 (A0A7S9DAR7)
  (2S)-2-[5-amino-1-(5-phospho-beta-D-ribosyl)imidazole-4-carboxamido]succinate = 5-amino-1-(5-phospho-beta-D-ribosyl)imidazole-4-carboxamide + fumarate [RHEA:23920]
  N(6)-(1,2-dicarboxyethyl)-AMP = fumarate + AMP [RHEA:16853]

Sub-pathway: formate from 10-formyl-5,6,7,8-tetrahydrofolate
Step 1 of 1: formyltetrahydrofolate deformylase (EC 3.5.1.10). Genes: purU (IC761_30035, A0A7S9GYP9), purU (IC761_11860, A0A7S9H1R5)
  (6R)-10-formyltetrahydrofolate + H2O = (6S)-5,6,7,8-tetrahydrofolate + formate + H(+) [RHEA:19833]
